S-adenosyl-L-methionine biosynthesis in Stenotrophomonas terrae

Class: Amino-acid biosynthesis. Proteins placed by automatic annotation (unreviewed entries).

Sub-pathway: S-adenosyl-L-methionine from L-methionine
Step 1 of 1: methionine adenosyltransferase (EC 2.5.1.6). Genes: metK (ABB27_18625, A0A0R0BWU3)
  L-methionine + ATP + H2O = S-adenosyl-L-methionine + phosphate + diphosphate [RHEA:21080]
